Selenocompound metabolism in Brachypodium distachyon
Subsystem of Path2Models BMID000000141856, a genome-scale metabolic model of Brachypodium distachyon. It holds 12 reactions and 14 genes.
The model assigns no subsystems; reactions are grouped by the KEGG pathway of their KEGG reaction, so a group may be only a fragment of its pathway. Arrows are two-way because the pipeline did not curate directions.

1. Hydrogen selenide:NADP+ oxidoreductase, EC 1.8.1.2, 1.8.1.9
   2 H(+) + 3 H2O + 3 NADP(+) + hydrogen selenide <=> 5 H(+) + selenous acid + 3 NADPH  (intracellular)
   Genes: LOC100829068 or LOC100832336 or LOC100835702

2. S-Adenosyl-L-methionine:L-methionine S-methyltransferase, EC 2.1.1.12
   S-adenosyl-L-homocysteine + Se-methyl-Se-methionine <=> S-adenosyl-L-methionine + L-selenomethionine  (intracellular)
   Genes: LOC100836641

3. Selenomethionine methanethiol-lyase (deaminating), EC 4.4.1.1, 4.4.1.11
   NH4(+) + 2-oxobutanoate + methylselenol <=> L-selenomethionine + H2O  (intracellular)
   Genes: LOC100831152

4. Selenomethionine:tRNAMet ligase (AMP-forming), EC 6.1.1.10
   diphosphate(3-) + AMP + Sem-tRNA(Met) <=> L-selenomethionine + ATP + tRNA(Met)  (intracellular)
   Genes: LOC100833517 or LOC100843706

5. 5-methyltetrahydropteroyltri-L-glutamate:L-selenohomocysteine Se-methyltransferase, EC 2.1.1.13, 2.1.1.14
   5 H(+) + L-selenomethionine + tetrahydropteroyltri-L-glutamate(4-) <=> 5 H(+) + selenohomocysteine + 5-methyltetrahydropteroyltri-L-glutamate(4-)  (intracellular)
   Genes: LOC100824461 or LOC100837608

6. Selenocystathionine L-homocysteine-lyase (deaminating), EC 4.4.1.8
   2 H(+) + NH4(+) + pyruvate + selenohomocysteine <=> 2 H(+) + L-selenocystathionine + H2O  (intracellular)
   Genes: LOC100836410

7. O-phosphorylhomoserine:selenocysteine Se-(3-amino-3-carboxypropyl)transferase, EC 2.5.1.-, 2.5.1.48
   H(+) + O-phosphonato-L-homoserine(2-) + L-selenocysteine zwitterion <=> H(+) + L-selenocystathionine + phosphate  (intracellular)
   Genes: LOC100837599

8. O4-succinyl-L-homoserine:L-selenocysteine Se-(3-amino-3-carboxypropyl)transferase, EC 2.5.1.48
   H(+) + L-selenocystathionine + succinate(2-) <=> L-selenocysteine zwitterion + O-succinyl-L-homoserinate(1-)  (intracellular)
   Genes: LOC100837599

9. L-selenocysteine selenide-lyase (L-alanine-forming), EC 4.4.1.16
   H(+) + L-alanine zwitterion + an oxidized electron acceptor + hydrogen selenide <=> AH2 + L-selenocysteine zwitterion  (intracellular)
   Genes: LOC100829643

10. ATP:selenate adenylyltransferase, EC 2.7.7.4
   2 H(+) + selenic acid + ATP <=> 2 H(+) + diphosphate(3-) + adenosine 5'-phosphoselenate  (intracellular)
   Genes: LOC100832387 or LOC100837643

11. Se-methyl-L-selenocysteine methaneselenol-lyase (deaminating; pyruvate-forming), EC 4.4.1.16
   H2O + Se-methyl-L-selenocysteine zwitterion <=> NH4(+) + pyruvate + methylselenol  (intracellular)
   Genes: LOC100829643

12. methaneselenol:NADP+ oxidoreductase, EC 1.8.1.9
   2 H2O + 2 NADP(+) + methylselenol <=> 2 H(+) + Methylselenic acid + 2 NADPH  (intracellular)
   Genes: LOC100829068 or LOC100832336 or LOC100835702

Genes: LOC100829068, LOC100832336, LOC100835702, LOC100836641, LOC100831152, LOC100833517, LOC100843706, LOC100837599, LOC100829643, LOC100832387, LOC100837643, LOC100836410, LOC100824461, LOC100837608